# Coenzyme metabolism > tetrapyrrol biosynthesis > 5-aminolevulinic acid formation > glutamyl-tRNA synthetase (GluRS)

Organism: Saccharum spontaneum
Source: MapMan bin assignment (PLAZA 5.0)

Genes assigned to this bin (3):
- Sspon.04G0029570-1B
- Sspon.04G0029570-1T
- Sspon.04G0029570-2C

Identifier: 7.12.1.1
Parent bin: Coenzyme metabolism > tetrapyrrol biosynthesis > 5-aminolevulinic acid formation
